# Terpenoid backbone biosynthesis - Nitrosotalea devaniterrae
KEGG pathway ndv00900
Organism: Nitrosotalea devaniterrae (Prokaryotes > Archaea > Nitrososphaerota > Nitrosotalea)
Derived from the reference map by orthology, which does not show that the pathway is active here.
Class: Metabolism > Metabolism of terpenoids and polyketides

C5 isoprenoid biosynthesis, mevalonate pathway, archaea (module M00849, complete in this genome):
1. Acetyl-CoA <=> Acetoacetyl-CoA. 2 Acetyl-CoA <=> CoA + Acetoacetyl-CoA (R00238, EC 2.3.1.9). Catalysed by acetyl-CoA C-acetyltransferase: NDEV_1024, NDEV_1984.
2. Acetoacetyl-CoA + Acetyl-CoA => (S)-3-Hydroxy-3-methylglutaryl-CoA. (S)-3-Hydroxy-3-methylglutaryl-CoA + CoA <=> Acetyl-CoA + H2O + Acetoacetyl-CoA (R01978, EC 2.3.3.10). Catalysed by hydroxymethylglutaryl-CoA synthase: hcs (NDEV_1049).
3. (S)-3-Hydroxy-3-methylglutaryl-CoA <=> (R)-Mevalonate. (R)-Mevalonate + CoA + 2 NAD+ <=> (S)-3-Hydroxy-3-methylglutaryl-CoA + 2 NADH + 2 H+ (R02081, EC 1.1.1.88). Catalysed by hydroxymethylglutaryl-CoA reductase: hmgA (NDEV_1923).
4. (R)-Mevalonate => (R)-5-Phosphomevalonate. ATP + (R)-Mevalonate <=> ADP + (R)-5-Phosphomevalonate (R02245, EC 2.7.1.36). Catalysed by mevalonate kinase: mvk (NDEV_0281).
5. (R)-5-Phosphomevalonate => trans-Anhydromevalonate 5-phosphate. (R)-5-Phosphomevalonate <=> trans-Anhydromevalonate 5-phosphate + H2O (R12894, EC 4.2.1.182). Catalysed by phosphomecalonate degydratase small subunit: NDEV_0072; phosphomecalonate degydratase large subunit: NDEV_0071.
6. trans-Anhydromevalonate 5-phosphate => Isopentenyl phosphate. trans-Anhydromevalonate 5-phosphate <=> Isopentenyl phosphate + CO2 (R12895, EC 4.1.1.126). Catalysed by flavin prenyltransferase: pad (NDEV_1693); anhydromevalonate phosphate decarboxylase: NDEV_1956.
7. From the product of step 3: (R)-Mevalonate => (R)-Mevalonate 3-phosphate. Reaction R10779. No gene is listed for this step.
8. (R)-Mevalonate 3-phosphate => (R)-Mevalonate 3,5-bisphosphate. Reaction R10780. No gene is listed for this step.
9. (R)-Mevalonate 3,5-bisphosphate => Isopentenyl phosphate. Reaction R10781. No gene is listed for this step.
10. Isopentenyl phosphate => Isopentenyl diphosphate. ATP + Isopentenyl phosphate <=> ADP + Isopentenyl diphosphate (R10093, EC 2.7.4.26). Catalysed by isopentenyl phosphate kinase: NDEV_0280.
11. Isopentenyl diphosphate <=> Dimethylallyl diphosphate (R01123, EC 5.3.3.2). Catalysed by isopentenyl-diphosphate Delta-isomerase: idi (NDEV_0279).

C10-C20 isoprenoid biosynthesis, bacteria (module M00364, complete in this genome):
1. Dimethylallyl diphosphate + Isopentenyl diphosphate => Geranyl diphosphate. Dimethylallyl diphosphate + Isopentenyl diphosphate <=> Diphosphate + Geranyl diphosphate (R01658, EC 2.5.1.1). Catalysed by geranylgeranyl diphosphate synthase, type I: gds (NDEV_0278).
2. Geranyl diphosphate + Isopentenyl diphosphate => trans,trans-Farnesyl diphosphate. Geranyl diphosphate + Isopentenyl diphosphate <=> Diphosphate + trans,trans-Farnesyl diphosphate (R02003, EC 2.5.1.10). Catalysed by geranylgeranyl diphosphate synthase, type I: gds.
3. trans,trans-Farnesyl diphosphate + Isopentenyl diphosphate => Geranylgeranyl diphosphate. trans,trans-Farnesyl diphosphate + Isopentenyl diphosphate <=> Diphosphate + Geranylgeranyl diphosphate (R02061, EC 2.5.1.29). Catalysed by geranylgeranyl diphosphate synthase, type I: gds.

Further reactions:
  trans,trans-Farnesyl diphosphate => all-trans-Octaprenyl diphosphate. trans,trans-Farnesyl diphosphate + 5 Isopentenyl diphosphate <=> all-trans-Octaprenyl diphosphate + 5 Diphosphate (R09248, EC 2.5.1.90). Catalysed by octaprenyl-diphosphate synthase: NDEV_1819.
  Geranylgeranyl diphosphate => tritrans,heptacis-Undecaprenyl diphosphate. Geranylgeranyl diphosphate + 7 Isopentenyl diphosphate <=> 7 Diphosphate + tritrans,heptacis-Undecaprenyl diphosphate (R09730, EC 2.5.1.89). Catalysed by tritrans,polycis-undecaprenyl-diphosphate synthase [geranylgeranyl-diphosphate specific]: uppS (NDEV_1710).

Modules complete in this genome:
  C10-C20 isoprenoid biosynthesis, bacteria (M00364)
  C10-C20 isoprenoid biosynthesis, archaea (M00365)
  C5 isoprenoid biosynthesis, mevalonate pathway, archaea (M00849)
